Urea degradation in Bacillus smithii 7_3_47FAA

Class: Nitrogen metabolism. Proteins placed by automatic annotation (unreviewed entries).

Sub-pathway: CO(2) and NH(3) from urea (urease route)
Step 1 of 1: urease (EC 3.5.1.5). Genes: ureA (HMPREF1015_02720, G9QNH7), ureB (HMPREF1015_02721, G9QNH8), ureC (HMPREF1015_02722, G9QNH9)
  urea + 2 H2O + H(+) = hydrogencarbonate + 2 NH4(+) [RHEA:20557]
